Organism: Homo sapiens

Predicted complexes listed under this subunit:
- [this subunit], PRPF38B [hu.MAP3]
- USP9Y, [this subunit], PPIG, SRSF12, GPATCH8 [hu.MAP2]

Subunit: CLK3